A KEGG organism pathway
Organism: Clostridium pasteurianum DSM 525 = ATCC 6013 (Prokaryotes > Bacteria > Clostridia > Clostridium)
The steps and any description are KEGG's general ones. This genome's genes are matched to them by orthology.

Reaction sequence 1 (genes listed for only part of it)
(1) CO2 + D-Ribulose 1,5-bisphosphate => 3-Phospho-D-glycerate. Reaction R00024. No gene is listed for this step.
(2) 3-Phospho-D-glycerate => 3-Phospho-D-glyceroyl phosphate. ATP + 3-Phospho-D-glycerate <=> ADP + 3-Phospho-D-glyceroyl phosphate (R01512, EC 2.7.2.3). Catalysed by phosphoglycerate kinase: pgk (CPAST_c28190).
(3) 3-Phospho-D-glyceroyl phosphate => D-Glyceraldehyde 3-phosphate. D-Glyceraldehyde 3-phosphate + Orthophosphate + NAD+ <=> 3-Phospho-D-glyceroyl phosphate + NADH + H+ (R01061, EC 1.2.1.12). Catalysed by glyceraldehyde 3-phosphate dehydrogenase (phosphorylating): gapA1 (CPAST_c11240), gap (CPAST_c28200).
(4) D-Glyceraldehyde 3-phosphate <=> Glycerone phosphate (R01015, EC 5.3.1.1). Catalysed by triosephosphate isomerase (TIM): tpiA (CPAST_c28180).
(5) D-Glyceraldehyde 3-phosphate + Glycerone phosphate => D-Fructose 1,6-bisphosphate. D-Fructose 1,6-bisphosphate <=> Glycerone phosphate + D-Glyceraldehyde 3-phosphate (R01068, EC 4.1.2.13). Catalysed by fructose-bisphosphate aldolase, class II: iolJ (CPAST_c10910), fba (CPAST_c13070).
(6) D-Fructose 1,6-bisphosphate => D-Fructose 6-phosphate. D-Fructose 1,6-bisphosphate + H2O <=> D-Fructose 6-phosphate + Orthophosphate (R00762, EC 3.1.3.11). Catalysed by fructose-1,6-bisphosphatase II: glpX (CPAST_c26210); fructose-1,6-bisphosphatase III: fbp (CPAST_c14760).
(7) D-Fructose 6-phosphate + D-Glyceraldehyde 3-phosphate <=> D-Erythrose 4-phosphate + D-Xylulose 5-phosphate (R01067, EC 2.2.1.1). Catalysed by transketolase: CPAST_c08240, CPAST_c08250, CPAST_c27870, CPAST_c27880, tkt (CPAST_c35820).
(8) D-Erythrose 4-phosphate + Glycerone phosphate => Sedoheptulose 1,7-bisphosphate. Sedoheptulose 1,7-bisphosphate <=> Glycerone phosphate + D-Erythrose 4-phosphate (R01829, EC 4.1.2.13). Catalysed by fructose-bisphosphate aldolase, class II: iolJ, fba.
(9) From the product of step 7: D-Erythrose 4-phosphate + D-Fructose 6-phosphate => Sedoheptulose 7-phosphate + D-Glyceraldehyde 3-phosphate. Sedoheptulose 7-phosphate + D-Glyceraldehyde 3-phosphate <=> D-Erythrose 4-phosphate + D-Fructose 6-phosphate (R08575, EC 2.2.1.2). Catalysed by transaldolase: tal (CPAST_c08260).
(10) From the product of step 8: Sedoheptulose 1,7-bisphosphate => Sedoheptulose 7-phosphate. Reaction R01845. No gene is listed for this step.
(11) Sedoheptulose 7-phosphate + D-Glyceraldehyde 3-phosphate <=> D-Ribose 5-phosphate + D-Xylulose 5-phosphate (R01641, EC 2.2.1.1). Catalysed by transketolase: CPAST_c08240, CPAST_c08250, CPAST_c27870, CPAST_c27880, tkt.
(12) D-Ribose 5-phosphate <=> D-Ribulose 5-phosphate (R01056, EC 5.3.1.6). Catalysed by ribose 5-phosphate isomerase A: rpiA (CPAST_c28020); ribose 5-phosphate isomerase B: rpiB1 (CPAST_c02710), rpiB2 (CPAST_c32120).
(13) From the product of step 11: D-Xylulose 5-phosphate => D-Ribulose 5-phosphate. D-Ribulose 5-phosphate <=> D-Xylulose 5-phosphate (R01529, EC 5.1.3.1). Catalysed by ribulose-phosphate 3-epimerase: rpe (CPAST_c20970).
(14) D-Ribulose 5-phosphate => D-Ribulose 1,5-bisphosphate. Reaction R01523. No gene is listed for this step.

Further reactions
  Pyruvate => Phosphoenolpyruvate. ATP + Pyruvate + Orthophosphate <=> AMP + Phosphoenolpyruvate + Diphosphate (R00206, EC 2.7.9.1). Catalysed by pyruvate, orthophosphate dikinase: ppdK (CPAST_c22930).

The pathway described above: Carbon fixation in photosynthetic organisms - Clostridium pasteurianum DSM 525 = ATCC 6013
KEGG pathway cpae00710
Class: Metabolism > Energy metabolism
